AGORA2 Paeniclostridium sordellii SSCC18838: Purine catabolism
Organism: Paeniclostridium sordellii SSCC18838
9 reactions and 12 genes.
Reactions are grouped by the subsystem they have in other AGORA2 strains.

1. 5aizc decarboxylase, EC 4.1.1.21
   5-amino-1-(5-phospho-D-ribosyl)imidazole-4-carboxylate + H+ => 5-amino-1-(5-phospho-D-ribosyl)imidazole + CO2  (cytoplasm)
   Genes: (Paeniclostridium_sordellii_SSCC18838__.RAST.CDS.3043 and unknown gene) or Paeniclostridium_sordellii_SSCC18838__.RAST.CDS.3043

2. Adenosine Deaminase, EC 3.5.4.4
   Adenosine + H2O + H+ => Inosine + Ammonium  (cytoplasm)
   Genes: Paeniclostridium_sordellii_SSCC18838__.RAST.CDS.847 or Paeniclostridium_sordellii_SSCC18838__.RAST.CDS.1317

3. Purine-Nucleoside Phosphorylase (Inosine), EC 2.4.2.1, 2.4.2.15
   Inosine + phosphate <=> Hypoxanthine + alpha-D-Ribose 1-phosphate  (cytoplasm)
   Genes: Paeniclostridium_sordellii_SSCC18838__.RAST.CDS.958 or Paeniclostridium_sordellii_SSCC18838__.RAST.CDS.1910 or Paeniclostridium_sordellii_SSCC18838__.RAST.CDS.558 or Paeniclostridium_sordellii_SSCC18838__.RAST.CDS.368 or Paeniclostridium_sordellii_SSCC18838__.RAST.CDS.959

4. Purine-Nucleoside Phosphorylase (Deoxyinosine), EC 2.4.2.1, 2.4.2.4
   Deoxyinosine + phosphate <=> 2-Deoxy-D-ribose 1-phosphate + Hypoxanthine  (cytoplasm)
   Genes: Paeniclostridium_sordellii_SSCC18838__.RAST.CDS.958 or Paeniclostridium_sordellii_SSCC18838__.RAST.CDS.1910 or Paeniclostridium_sordellii_SSCC18838__.RAST.CDS.558 or Paeniclostridium_sordellii_SSCC18838__.RAST.CDS.368 or Paeniclostridium_sordellii_SSCC18838__.RAST.CDS.959

5. Purine-Nucleoside Phosphorylase (Deoxyadenosine), EC 2.4.2.1
   2-deoxyadenosine + phosphate <=> 2-Deoxy-D-ribose 1-phosphate + Adenine  (cytoplasm)
   Genes: Paeniclostridium_sordellii_SSCC18838__.RAST.CDS.368 or Paeniclostridium_sordellii_SSCC18838__.RAST.CDS.959 or Paeniclostridium_sordellii_SSCC18838__.RAST.CDS.1910 or Paeniclostridium_sordellii_SSCC18838__.RAST.CDS.958 or Paeniclostridium_sordellii_SSCC18838__.RAST.CDS.558

6. Purine-Nucleoside Phosphorylase (Deoxyguanosine), EC 2.4.2.1, 2.4.2.4
   Deoxyguanosine + phosphate <=> 2-Deoxy-D-ribose 1-phosphate + Guanine  (cytoplasm)
   Genes: Paeniclostridium_sordellii_SSCC18838__.RAST.CDS.558 or Paeniclostridium_sordellii_SSCC18838__.RAST.CDS.958 or Paeniclostridium_sordellii_SSCC18838__.RAST.CDS.1910 or Paeniclostridium_sordellii_SSCC18838__.RAST.CDS.959 or Paeniclostridium_sordellii_SSCC18838__.RAST.CDS.368

7. Guanine Deaminase, EC 3.5.4.3
   Guanine + H2O + H+ => Ammonium + Xanthine  (cytoplasm)
   Genes: Paeniclostridium_sordellii_SSCC18838__.RAST.CDS.2597

8. Xanthine phosphoribosyltransferase, reversible, EC 2.4.2.22, 2.4.2.8
   Diphosphate + Xanthosine 5-phosphate <=> 5-Phospho-alpha-D-ribose 1-diphosphate + Xanthine  (cytoplasm)
   Genes: Paeniclostridium_sordellii_SSCC18838__.RAST.CDS.704 or Paeniclostridium_sordellii_SSCC18838__.RAST.CDS.2734 or Paeniclostridium_sordellii_SSCC18838__.RAST.CDS.2362

9. Purine-Nucleoside Phosphorylase (Guanosine), EC 2.4.2.1, 2.4.2.15
   Guanosine + phosphate <=> Guanine + alpha-D-Ribose 1-phosphate  (cytoplasm)
   Genes: Paeniclostridium_sordellii_SSCC18838__.RAST.CDS.1910 or Paeniclostridium_sordellii_SSCC18838__.RAST.CDS.958 or Paeniclostridium_sordellii_SSCC18838__.RAST.CDS.558 or Paeniclostridium_sordellii_SSCC18838__.RAST.CDS.368 or Paeniclostridium_sordellii_SSCC18838__.RAST.CDS.959

Genes: Paeniclostridium_sordellii_SSCC18838__.RAST.CDS.3043, Paeniclostridium_sordellii_SSCC18838__.RAST.CDS.847, Paeniclostridium_sordellii_SSCC18838__.RAST.CDS.1317, Paeniclostridium_sordellii_SSCC18838__.RAST.CDS.2597, Paeniclostridium_sordellii_SSCC18838__.RAST.CDS.368, Paeniclostridium_sordellii_SSCC18838__.RAST.CDS.959, Paeniclostridium_sordellii_SSCC18838__.RAST.CDS.1910, Paeniclostridium_sordellii_SSCC18838__.RAST.CDS.958, Paeniclostridium_sordellii_SSCC18838__.RAST.CDS.558, Paeniclostridium_sordellii_SSCC18838__.RAST.CDS.704, Paeniclostridium_sordellii_SSCC18838__.RAST.CDS.2734, Paeniclostridium_sordellii_SSCC18838__.RAST.CDS.2362